UMP biosynthesis via salvage pathway in Komagataeibacter saccharivorans

Class: Pyrimidine metabolism. Proteins placed by automatic annotation (unreviewed entries).

Sub-pathway: UMP from uracil
Step 1 of 1: uracil phosphoribosyltransferase (EC 2.4.2.9). Genes: upp (CD178_01886, A0A347WCQ4)
  UMP + diphosphate = 5-phospho-alpha-D-ribose 1-diphosphate + uracil [RHEA:13017]
